A KEGG organism pathway
Organism: Enterobacter quasiroggenkampii (Prokaryotes > Bacteria > Enterobacteria > Enterobacter)
Genes are placed on KEGG's reference pathway by orthology. The organism may not use every step.

Reactions
- 3-Hydroxyanthranilate => Cinnavalininate. 2 3-Hydroxyanthranilate + 4 Oxygen <=> Cinnavalininate + 2 Superoxide + 2 Hydrogen peroxide + 2 H+ (R02670, EC 1.11.1.21, 1.11.1.6). Catalysed by catalase: OM418_04395, katE (OM418_08775); catalase-peroxidase: katG (OM418_21675).
- Indolepyruvate => Indole-3-acetaldehyde. Indolepyruvate <=> Indole-3-acetaldehyde + CO2 (R01974, EC 4.1.1.74). Catalysed by indolepyruvate decarboxylase: ipdC (OM418_15805).
- Indole-3-acetaldehyde => Indole-3-acetate. Indole-3-acetaldehyde + NAD+ + H2O <=> Indole-3-acetate + NADH + H+ (R02678, EC 1.2.1.3). Catalysed by aldehyde dehydrogenase (NAD+): OM418_02710.
- 2-Oxoadipate => Glutaryl-CoA. 2-Oxoadipate + CoA + NAD+ <=> Glutaryl-CoA + CO2 + NADH + H+ (R01933, EC 1.2.1.-). Catalysed by dihydrolipoyl dehydrogenase: lpdA (OM418_03715); 2-oxoglutarate dehydrogenase E2 component (dihydrolipoamide succinyltransferase): odhB (OM418_06165).
- Crotonoyl-CoA => (S)-3-Hydroxybutanoyl-CoA. (S)-3-Hydroxybutanoyl-CoA <=> Crotonoyl-CoA + H2O (R03026, EC 4.2.1.17). Catalysed by enoyl-CoA hydratase: OM418_10190; 3-hydroxyacyl-CoA dehydrogenase / enoyl-CoA hydratase / 3-hydroxybutyryl-CoA epimerase: fadJ (OM418_15585); 3-hydroxyacyl-CoA dehydrogenase / enoyl-CoA hydratase / 3-hydroxybutyryl-CoA epimerase / enoyl-CoA isomerase: fadB (OM418_21190).
- (S)-3-Hydroxybutanoyl-CoA => Acetoacetyl-CoA. (S)-3-Hydroxybutanoyl-CoA + NAD+ <=> Acetoacetyl-CoA + NADH + H+ (R01975, EC 1.1.1.35). Catalysed by 3-hydroxyacyl-CoA dehydrogenase / enoyl-CoA hydratase / 3-hydroxybutyryl-CoA epimerase: fadJ; 3-hydroxyacyl-CoA dehydrogenase / enoyl-CoA hydratase / 3-hydroxybutyryl-CoA epimerase / enoyl-CoA isomerase: fadB.
- Acetoacetyl-CoA => Acetyl-CoA. 2 Acetyl-CoA <=> CoA + Acetoacetyl-CoA (R00238, EC 2.3.1.9). Catalysed by acetyl-CoA C-acetyltransferase: OM418_08915, OM418_17865.
- 5-Hydroxyindoleacetaldehyde => 5-Hydroxyindoleacetate. 5-Hydroxyindoleacetaldehyde + NAD+ + H2O <=> 5-Hydroxyindoleacetate + H+ + NADH (R04903, EC 1.2.1.3). Catalysed by aldehyde dehydrogenase (NAD+): OM418_02710.

This pathway is Tryptophan metabolism - Enterobacter quasiroggenkampii.
KEGG pathway equ00380
Class: Metabolism > Amino acid metabolism
